Organism: Fischerella thermalis JSC-11. Proteins placed by automatic annotation (unreviewed entries).

Sub-pathway: sn-glycerol 3-phosphate from glycerol
Step 1 of 1: glycerol kinase (EC 2.7.1.30). Genes: glpK (FJSC11DRAFT_2524, G6FUH7)
  glycerol + ATP = sn-glycerol 3-phosphate + ADP + H(+) [RHEA:21644]

Pathway: glycerol degradation via glycerol kinase pathway (polyol metabolism) in Fischerella thermalis JSC-11.
